# TGF-beta signaling pathway - Cinclus cinclus (white-throated dipper)
KEGG pathway ccic04350
Organism: Cinclus cinclus (white-throated dipper) (Eukaryotes > Animals > Birds > Passeriformes)
Derived from the reference map by orthology, which does not show that the pathway is active here.
Only part of this genome's gene assignments is listed here.
Class: Environmental Information Processing > Signal transduction

[Interactions and regulation (reference wiring, genes placed by orthology)]
- BMP2/BMP4/BMP6 activates BMPR1A/BMPR1B/ACVR1.
- BMPR1A/BMPR1B/ACVR1 activates SMAD1/SMAD5/SMAD9 by phosphorylation.
- BMPR1A/BMPR1B/ACVR1 binds BMPR2/ACVR2A and the complex of HJV + NEO1.
- INHBB activates BMPR1A/BMPR1B/ACVR1.
- The complex of Fe3+ + TF activates TFRC.
- TFRC activates TFR2.
- TFR2 binds HJV.
- Fe3+ binds TF.
- NEO1 binds HJV.
- RGMA/RGMB binds BMPR1A/BMPR1B/ACVR1.
- SMAD1/SMAD5/SMAD9 activates SMAD4/134055316 [SMAD4].
- GREM2/GREM1 inhibits BMP2 group (BMP2, BMP4, BMP5, BMP6, BMP7, GDF5, GDF6, GDF7, AMH, 134053707 [BMP8]).
- BMP2 group activates BMPR2/134055034 [AMHR2].
- NBL1 inhibits BMP2 group.
- CHRD inhibits BMP2 group.
- BMP2/BMP4 activates BMPR1A/BMPR1B/ACVR1.
- NOG/134050611 [NOG] inhibits BMP2 group.
- BAMBI inhibits BMPR1A/BMPR1B/ACVR1.
- The complex of SMAD4/134055316 [SMAD4] + SMAD1/SMAD5/SMAD9 induces expression of ID1 group (ID1, ID2, ID3, ID4).
- MAPK1 inhibits SMAD1/SMAD5/SMAD9 and SMAD2/SMAD3.
- SMAD2/SMAD3 activates SMAD4/134055316 [SMAD4].
- TMEM53 inhibits SMAD1/SMAD5/SMAD9.
- LEMD3 inhibits SMAD1/SMAD5/SMAD9 and SMAD2/SMAD3.
- THBS1 inhibits LTBP1.
- LTBP1 inhibits TGFB2/TGFB3.
- TGFB2/TGFB3 activates TGFBR2/134047097 [TGFBR2].
- TGFBR2/134047097 [TGFBR2] activates RHOA and PPP2R1A/PPP2CB/PPP2CA.
- PPP2R1A/PPP2CB/PPP2CA activates RPS6KB2/RPS6KB1 by dephosphorylation.
- RHOA activates ROCK1.
- DCN inhibits TGFB2/TGFB3.
- IFNG indirectly activates SMAD6/134055195 [SMAD6].
- SMAD6/134055195 [SMAD6] inhibits SMAD2/SMAD3 and SMAD1/SMAD5/SMAD9.
- SMAD6/134055195 [SMAD6] binds SMURF1/SMURF2.
- SMURF1/SMURF2 inhibits the complex of TGFBR2/134047097 [TGFBR2] + TGFBR1.
- 134057092 [TNF] indirectly activates SMAD6/134055195 [SMAD6].
- BAMBI inhibits TGFBR1.
- TGFBR1 activates SMAD2/SMAD3 by phosphorylation.
- ZFYVE9/ZFYVE16 dissociates from SMAD2/SMAD3.
- The complex of SMAD4/134055316 [SMAD4] + SMAD2/SMAD3 activates the complex of TFDP1 + E2F5/E2F4 + RBL1.
- The complex of TFDP1 + E2F5/E2F4 + RBL1 represses expression of MYC.
- The complex of SKP1 + CUL1 + RBX1 inhibits SMAD2/SMAD3.
- SKI binds the complex of NCOR1 + SKIL + HDAC2/HDAC1 + SIN3A.
- The complex of SKI + NCOR1 + SKIL + HDAC2/HDAC1 + SIN3A inhibits SMAD4/134055316 [SMAD4].
- FMOD inhibits TGFB2/TGFB3.
- NRROS activates TGFB2/TGFB3 by binding.
- TGIF1/TGIF2 inhibits SMAD2/SMAD3.
- FST inhibits INHBA/INHBB/INHBC.
- INHBA/INHBB/INHBC activates ACVR2A/ACVR2B.
- INHBA/INHBB/INHBC inhibits TGFB2/TGFB3 and NODAL.
- NODAL activates ACVR2A/ACVR2B.
- 134042194 [LEFTY] inhibits TGFB2/TGFB3 and NODAL.
- BAMBI inhibits ACVR1/ACVR1B.
- ACVR1/ACVR1B activates SMAD2/SMAD3 by phosphorylation.
- ACVR1B/ACVR1C activates SMAD2/SMAD3 by phosphorylation.
- The complex of SMAD4/134055316 [SMAD4] + SMAD2/SMAD3 induces expression of PITX2.

[Genes]
- SKP1 (134049702): S-phase kinase-associated protein 1 [K03094]
- 134057092: tumor necrosis factor superfamily, member 2 [K03156]
- CUL1 (134054422): cullin 1 [K03347]
- PPP2R1A (134055936): serine/threonine-protein phosphatase 2A regulatory subunit A [K03456]
- RBX1 (134043630): (RefSeq) E3 ubiquitin-protein ligase RBX1 isoform X1 [K03868; EC 2.3.2.32]
- MAPK1 (134050762): (RefSeq) mitogen-activated protein kinase 1 [K04371; EC 2.7.11.24]
- MYC (134043428): Myc proto-oncogene protein [K04377]
- PPP2CB (134044108): (RefSeq) serine/threonine-protein phosphatase 2A catalytic subunit beta isoform [K04382; EC 3.1.3.16]
- PPP2CA (134049471): (RefSeq) serine/threonine-protein phosphatase 2A catalytic subunit alpha isoform isoform X1 [K04382; EC 3.1.3.16]
- TGFBR2 (134046201): (RefSeq) TGF-beta receptor type-2 [K04388; EC 2.7.11.30]
- 134047097: TGF-beta receptor type-2-like [K04388; EC 2.7.11.30]
- EP300 (134043631): (RefSeq) histone acetyltransferase p300 isoform X1 [K04498; EC 2.3.1.48]
- CREBBP (134050620): (RefSeq) CREB-binding protein isoform X1 [K04498; EC 2.3.1.48]
- SMAD2 (134056125): mothers against decapentaplegic homolog 2 [K04500]
- 134055316: mothers against decapentaplegic homolog 4 [K04501]
- SMAD4 (134056882): mothers against decapentaplegic homolog 4 [K04501]
- RHOA (134048567): Ras homolog gene family, member A [K04513]
- ROCK1 (134041548): (RefSeq) rho-associated protein kinase 1 isoform X1 [K04514; EC 2.7.11.39]
- NCOR1 (134052438): nuclear receptor co-repressor 1 [K04650]
- CHRD (134047810): chordin [K04657]
- 134050611: noggin [K04658]
- NOG (134052161): noggin [K04658]
- DCN (134043287): decorin [K04660]
- FST (134056704): follistatin [K04661]
- BMP4 (134045293): bone morphogenetic protein 4 [K04662]
- BMP5 (134041668): bone morphogenetic protein 5 [K04663]
- GDF5 (134051418): growth differentiation factor 5 [K04664]
- AMH (134054415): anti-mullerian hormone [K04665]
- NODAL (134054693): nodal [K04666]
- INHBA (134047131): inhibin beta A chain [K04667]
- 134042194: left-right determination factor [K04668]
- ACVR2A (134047164): (RefSeq) activin receptor type-2A isoform X1 [K04670; EC 2.7.11.30]
- BMPR2 (134047292): (RefSeq) bone morphogenetic protein receptor type-2 [K04671; EC 2.7.11.30]
- 134055034: anti-Muellerian hormone type-2 receptor-like [K04672; EC 2.7.11.30]
- BMPR1A (134046421): (RefSeq) bone morphogenetic protein receptor type-1A [K04673; EC 2.7.11.30]
- TGFBR1 (134047324): (RefSeq) TGF-beta receptor type-1 isoform X1 [K04674; EC 2.7.11.30]
- ACVR1 (134047171): (RefSeq) activin receptor type-1 [K04675; EC 2.7.11.30]
- SMAD1 (134044596): mothers against decapentaplegic homolog 1 [K04676]
- SMAD6 (134049193): mothers against decapentaplegic homolog 6 [K04677]
- 134055195: mothers against decapentaplegic homolog 6 [K04677]
- SMURF1 (134050657): (RefSeq) E3 ubiquitin-protein ligase SMURF1 [K04678; EC 2.3.2.26]
- SMURF2 (134051972): (RefSeq) E3 ubiquitin-protein ligase SMURF2 [K04678; EC 2.3.2.26]
- ZFYVE9 (134046566): MAD, mothers against decapentaplegic interacting protein [K04679]
- ZFYVE16 (134056562): MAD, mothers against decapentaplegic interacting protein [K04679]
- ID1 (134051172): DNA-binding protein inhibitor ID1 [K04680]
- RBL1 (134051175): retinoblastoma-like protein 1 [K04681]
- E2F5 (134042476): transcription factor E2F4/5 [K04682]
- E2F4 (134048332): transcription factor E2F4/5 [K04682]
- TFDP1 (134041332): transcription factor Dp-1 [K04683]
- SP1 (134055033): transcription factor Sp1 [K04684]
- PITX2 (134044520): paired-like homeodomain transcription factor 2 [K04686]
- IFNG (134043099): interferon gamma [K04687]
- RPS6KB2 (134045175): (RefSeq) ribosomal protein S6 kinase beta-2 isoform X1 [K04688; EC 2.7.11.1]
- RPS6KB1 (134052669): (RefSeq) ribosomal protein S6 kinase beta-1 isoform X1 [K04688; EC 2.7.11.1]
- HDAC2 (134042499): (RefSeq) histone deacetylase 2 [K06067; EC 3.5.1.98]
- HDAC1 (134053814): (RefSeq) histone deacetylase 1 [K06067; EC 3.5.1.98]
- TFRC (134047581): transferrin receptor [K06503]
- NEO1 (134049039): neogenin [K06766]
- FBN1 (134049374): fibrillin 1 [K06825]
- RGMB (134056480): RGM domain family member B [K06847]
- FMOD (134054186): fibromodulin [K08121]
- BAMBI (134052535): BMP and activin membrane-bound inhibitor [K10162]
- SIN3A (134048993): paired amphipathic helix protein Sin3a [K11644]
- TGFB2 (134042694): transforming growth factor beta-2 [K13376]
- TGFB3 (134044899): transforming growth factor beta-3 [K13377]
- ACVR1B (134054918): (RefSeq) activin receptor type-1B isoform X1 [K13567; EC 2.7.11.30]
- ACVR1C (134047470): (RefSeq) activin receptor type-1C isoform X1 [K13568; EC 2.7.11.30]
- BMPR1B (134044569): (RefSeq) bone morphogenetic protein receptor type-1B [K13578; EC 2.7.11.30]
- ACVR2B (134044406): (RefSeq) activin receptor type-2B [K13596; EC 2.7.11.30]
- TF (134048010): transferrin [K14736]
- BMP6 (134043026): bone morphogenetic protein 6 [K16620]
- BMP7 (134051182): bone morphogenetic protein 7 [K16621]
- 134053707: bone morphogenetic protein 8 [K16622]
- SMAD5 (134049873): mothers against decapentaplegic homolog 5 [K16790]
- SMAD9 (134057723): mothers against decapentaplegic homolog 9 [K16791]
- THBS1 (134045554): thrombospondin 1 [K16857]
- ID2 (134041636): DNA-binding protein inhibitor ID2 [K17693]
- ID3 (134053878): DNA-binding protein inhibitor ID3 [K17694]
- ID4 (134047504): DNA-binding protein inhibitor ID4 [K17695]
- SKIL (134047758): Ski-like protein [K18499]
- TGIF1 (134048950): homeobox protein TGIF1 [K19383]
- LEMD3 (134043544): inner nuclear membrane protein Man1 [K19410]
- TGIF2 (134051432): homeobox protein TGIF2 [K19553]
- NBL1 (134052950): neuroblastoma suppressor of tumorigenicity 1 [K19558]
- LTBP1 (134042620): latent transforming growth factor beta binding protein 1 [K19559]
- GDF6 (134050200): growth differentiation factor 6 [K20012]
- GDF7 (134041597): growth differentiation factor 7 [K20013]
- BMP2 (134042263): bone morphogenetic protein 2 [K21283]
- INHBB (134047377): inhibin beta B chain [K22687]
- INHBC (134054934): inhibin beta E chain [K22689]
- RGMA (134049183): repulsive guidance molecule A [K23096]
- HJV (134055287): hemojuvelin [K23100]
- GREM2 (134041899): gremlin [K23318]
- GREM1 (134045418): gremlin [K23318]
- THSD4 (134049248): thrombospondin type-1 domain-containing protein 4 [K23377]
- SMAD3 (134049045): mothers against decapentaplegic homolog 3 [K23605]
- TFR2 (134055712): transferrin receptor protein 2 [K23910]
- NRROS (134047747): transforming growth factor beta activator LRRC33 [K26317]
- SKI (134052991): Ski oncogene [K26503]
- TMEM53 (134046635): transmembrane protein 53 [K28359]
